Disease: round cell sarcoma with EWSR1-non-ETS fusion
Species: Mus musculus
Database: Rat Genome Database disease ontology annotations
Description: A small cell sarcoma that is characterized by the presence of EWSR1 or FUS fusions involving partners unrelated to the ETS gene family.
Identifier: DOID:0081406
Synonyms: Ewing-Like Sarcoma or Round Cell Sarcoma
Parent terms: is a small cell sarcoma
Evidence codes: ISO sequence orthology

Genes annotated directly (1):
- Ewsr1 (Ewing sarcoma breakpoint region 1): ISO from ClinVar PMID:28492532
